MapMan bin: Cell cycle organisation > mitosis and meiosis > chromosome segregation > kinetochore proteins
Species: Brassica oleracea
Database: MapMan bin assignment (PLAZA 5.0)
Identifier: 13.3.2.3
Parent bin: Cell cycle organisation > mitosis and meiosis > chromosome segregation
Child terms with annotated genes: Cell cycle organisation > mitosis and meiosis > chromosome segregation > kinetochore proteins > kinetochore assembly protein (CENP-C) (1); Cell cycle organisation > mitosis and meiosis > chromosome segregation > kinetochore proteins > NDC80 outer kinetochore complex (7); Cell cycle organisation > mitosis and meiosis > chromosome segregation > kinetochore proteins > center kinetochore protein (Mis12) (1)

Cell cycle organisation > mitosis and meiosis > chromosome segregation > kinetochore proteins > kinetochore assembly protein (CENP-C) (1):
BolC5t30118H

Cell cycle organisation > mitosis and meiosis > chromosome segregation > kinetochore proteins > NDC80 outer kinetochore complex (7):
- BolC1t05486H
- BolC3t14948H
- BolC3t18931H
- BolC4t24246H
- BolC6t37412H
- BolC8t50589H
- BolC9t57329H

Cell cycle organisation > mitosis and meiosis > chromosome segregation > kinetochore proteins > center kinetochore protein (Mis12) (1):
BolC4t25901H
